Organism: Helicobacter bizzozeronii CIII-1. Proteins placed by automatic annotation (unreviewed entries).

Member: ribonucleoside-diphosphate reductase (EC 1.17.4.1). Genes: HBZC1_15600 (F8KP41), HBZC1_18480 (F8KPU0)
  a 2'-deoxyribonucleoside 5'-diphosphate + [thioredoxin]-disulfide + H2O = a ribonucleoside 5'-diphosphate + [thioredoxin]-dithiol [RHEA:23252]

Pathway: DNA replication (genetic information processing) in Helicobacter bizzozeronii CIII-1.
